One subsystem of EMBL GEMs Desulfurispirillum indicum S5, a genome-scale metabolic model of Desulfurispirillum indicum S5: 12 reactions and 11 genes.
The model file names no subsystems; reactions are grouped by the subsystem or pathway that their identifiers have in BiGG, VMH, KEGG or MetaCyc, so a group may be only a fragment of its pathway.

1. Acyl Carrier Protein Synthase, EC 3.6.1.-
   CoA + H2O → 2 H+ + Pantetheine 4'-phosphate + Adenosine 3',5'-bisphosphate  (cytosol)
   Genes: WP_013506388.1

2. Futalosine synthase
   Chorismate + H+ + IMP + Phosphoenolpyruvate → CO2 + 2 Phosphate + Pyruvate + Futalosine  (cytosol)
   Genes: WP_083806044.1

3. Futalosine hydrolase, EC 3.2.2.26
   H2O + Futalosine → Hypoxanthine + De-hypoxanthine futalosine  (cytosol)
   Genes: WP_083805987.1

4. Dehypoxanthinylfutalosine cyclase
   2 S-Adenosyl-L-methionine + 2 Flavodoxin reduced + De-hypoxanthine futalosine → 2 5'-Deoxyadenosine + 2 Flavodoxin semi oxidized + 2 L-Methionine + Cyclic de-hypoxanthine futalosine  (cytosol)
   Genes: WP_013506444.1 or WP_013507006.1

5. 1,4-dihydroxy-6-naphthoate synthase
   Cyclic de-hypoxanthine futalosine → 1,4-Dihydroxy-2-naphthoate + D-Glyceraldehyde  (cytosol)
   Genes: WP_013506342.1

6. Hydroxymethylpyrimidine kinase (CTP)
   4-Amino-5-hydroxymethyl-2-methylpyrimidine + CTP → 4-Amino-2-methyl-5-phosphomethylpyrimidine + CDP + H+  (cytosol)
   Genes: WP_083805855.1

7. Hydroxymethylpyrimidine kinase (UTP)
   4-Amino-5-hydroxymethyl-2-methylpyrimidine + UTP → 4-Amino-2-methyl-5-phosphomethylpyrimidine + H+ + UDP  (cytosol)
   Genes: WP_083805855.1

8. Hydroxymethylpyrimidine kinase (GTP)
   4-Amino-5-hydroxymethyl-2-methylpyrimidine + GTP → 4-Amino-2-methyl-5-phosphomethylpyrimidine + GDP + H+  (cytosol)
   Genes: WP_083805855.1

9. Phosphopantothenate-cysteine ligase, EC 6.3.2.5
   D-4'-Phosphopantothenate + CTP + L-Cysteine → N-((R)-4-Phosphopantothenoyl)-L-cysteine + CDP + H+ + Phosphate  (cytosol)
   Genes: WP_013507001.1

10. Oxygen Independent coproporphyrinogen-III oxidase
   2 S-Adenosyl-L-methionine + Coproporphyrinogen III + 2 NADPH + 2 Ferredoxin (oxidized form 4:2) → 2 CO2 + 2 5'-Deoxyadenosine + 2 H+ + 2 L-Methionine + 2 NADP+ + Protoporphyrinogen IX + 2 Ferredoxin (reduced form 4:2)  (cytosol)
   Genes: WP_013506734.1

11. 2C-methyl-D-erythritol 2,4 cyclodiphosphate dehydratase
   2-C-methyl-D-erythritol 2,4-cyclodiphosphate + H+ + Ferredoxin (reduced form 4:2) → 1-hydroxy-2-methyl-2-(E)-butenyl 4-diphosphate + H2O + Ferredoxin (oxidized form 4:2)  (cytosol)
   Genes: WP_013505966.1

12. Protoporphyrinogen oxidase (anaerobic, FAD)
   3 FAD + Protoporphyrinogen IX → 3 FADH2 + Protoporphyrin  (cytosol)
   Genes: WP_013505403.1

Genes: WP_013506388.1, WP_013506734.1, WP_013506342.1, WP_013506444.1, WP_013507006.1, WP_083805987.1, WP_083806044.1, WP_083805855.1, WP_013505966.1, WP_013507001.1, WP_013505403.1

Subsystem: Vitamins and Cofactor Biosynthesis